Organism: Utricularia gibba
Source: MapMan bin assignment (PLAZA 5.0)

Genes assigned to this bin (1):
- unitig_8.g3279

MapMan bin: Protein modification > targeting peptide maturation > endomembrane system > site-1 protease (S1P)
Identifier: 18.11.1.2
Parent bin: Protein modification > targeting peptide maturation > endomembrane system
